Cell cycle organisation > mitosis and meiosis > sister chromatid separation > cohesin dissociation > centromeric cohesion protection factor (PANS1)
Brassica oleracea, MapMan bin assignment (PLAZA 5.0)

Identifier: 13.3.4.4.1
Parent bin: Cell cycle organisation > mitosis and meiosis > sister chromatid separation > cohesin dissociation

Genes assigned to this bin (3):
- BolC3t16943H
- BolC1t04996H
- BolC9t59287H
